A KEGG organism pathway
Organism: Nocardia farcinica IFM 10152 (Prokaryotes > Bacteria > Actinomycetota > Nocardia)
The steps and any description are KEGG's general ones. This genome's genes are matched to them by orthology.

Genes:
trpE (NFA_18580): putative anthranilate synthase component I [K01657; EC 4.1.3.27]
aroG2 (NFA_17320): putative 3-Deoxy-D-arabino-heptulosonate 7-phosphate (DAHP) synthase II [K01626; EC 2.5.1.54]
aroG1 (NFA_6230): putative 3-deoxy-D-arabinoheptulosonate-7-phosphate synthase [K01626; EC 2.5.1.54]
kdpE (NFA_15700): putative two-component system response regulator [K07667]
NFA_35400: putative glutamate decarboxylase [K01580; EC 4.1.1.15]
NFA_18710: putative transporter [K01999]
NFA_33630: hypothetical protein [K01999]
NFA_18720: putative branched-chain amino acid transporter permease protein [K01997]
NFA_18730: putative branched-chain amino acid transporter component [K01998]
NFA_18740: putative branched-chain amino acid transporter ATP-binding protein [K01995, K01996]
NFA_33610: putative ABC transporter ATP-binding protein [K01996]
NFA_55920: putative hydrolase [K13075; EC 3.1.1.81]
NFA_32170: putative acyl-CoA synthetase [K01897; EC 6.2.1.3]
NFA_35420: putative acyl-CoA synthetase [K01897; EC 6.2.1.3]
NFA_47040: putative acyl-CoA synthetase [K01897; EC 6.2.1.3]
NFA_5250: putative acyl-CoA synthetase [K01897; EC 6.2.1.3]
NFA_3460: putative transcriptional regulator [K10914]
NFA_29130: putative GTP cyclohydrolase II [K01497; EC 3.5.4.25]
NFA_1430: hypothetical protein [K09936]
NFA_17480: putative transporter peptide-binding protein [K02035]
NFA_21350: putative transporter substrate-binding protein [K02035]
NFA_36890: hypothetical protein [K02035]
NFA_17470: putative peptide transporter [K02033]
NFA_21370: putative transporter [K02033]
NFA_17460: putative peptide transporter [K02034]
NFA_21380: putative transporter [K02034]
NFA_17450: putative ABC transporter ATP-binding protein [K02031]
NFA_21390: putative ABC transporter ATP-binding protein [K02031]
NFA_56700: putative membrane protein [K03217]
secE (NFA_51170): putative preprotein translocase [K03073]
secG (NFA_35840): putative preprotein translocase subunit [K03075]
secY (NFA_7940): putative preprotein translocase subunit [K03076]
NFA_36920: hypothetical protein [K03210]
secA (NFA_45990): putative preprotein translocase [K03070; EC 7.4.2.8]
ftsY (NFA_41650): putative signal recognition particle [K03110]
ffh (NFA_41600): putative signal recognition particle protein [K03106; EC 3.6.5.4]
NFA_36740: hypothetical protein

Name of this pathway: Quorum sensing - Nocardia farcinica IFM 10152
KEGG pathway nfa02024
Class: Cellular Processes > Cellular community - prokaryotes

Quorum sensing (QS) is a regulatory system that allows bacteria to share information about cell density and adjust gene expression accordingly. All QS bacteria produce and release chemical signal molecules called autoinducers (AIs) that increase in concentration as a function of cell density. The most commonly studied AIs belong to one of the following three categories: acylated homoserine lactones, also referred to as AI-1, used by Gram-negative bacteria; peptide signals, used by Gram-positive bacteria; and AI-2, used by both Gram-negative and Gram-positive bacteria. QS can be divided into at least 4 steps: production of AIs by the bacterial cell; release of AIs, either actively or passively, into the surrounding environment; recognition of AIs by specific receptors; and leading to changes in gene regulation once they exceed a threshold concentration. The processes controlled by QS include virulence, competence, conjugation, antibiotic production, motility, sporulation, and biofilm formation.
